MapMan bin: Protein translocation > chloroplast > inner envelope TIC translocation system > Tic62 component
Species: Arabidopsis thaliana
Database: MapMan bin assignment (Mercator4 X4, Ensembl Plants 39)
Identifier: 23.1.3.7
Parent bin: Protein translocation > chloroplast > inner envelope TIC translocation system

Genes assigned to this bin (1):
- Tic62 (NAD(P)-binding Rossmann-fold superfamily protein)
